EMBL GEMs Salegentibacter flavus DSM 17794: Xylan Metabolism
Organism: Salegentibacter flavus DSM 17794
4 reactions and 1 gene.
The model file names no subsystems; reactions are grouped by the subsystem or pathway that their identifiers have in BiGG, VMH, KEGG or MetaCyc, so a group may be only a fragment of its pathway.

1. Alpha-glucuronidase, de-branching xylan
   H2O + Xylan (4 backbone units, 1 glcur side chain) ⇌ D-Glucuronate + Xylotetraose  (cytosol)

2. Exo-xylosidase
   3 H2O + Xylotetraose ⇌ 4 D-Xylose  (cytosol)
   Genes: WP_093407452.1

3. Exo-xylosidase
   2 H2O + Xylotriose ⇌ 3 D-Xylose  (cytosol)
   Genes: WP_093407452.1

4. Exo-xylosidase
   H2O + Xylobiose ⇌ 2 D-Xylose  (cytosol)
   Genes: WP_093407452.1